lipid-dependent phytate biosynthesis I (via Ins(1,4,5)P3)

Organism: Physcomitrella patens
Source: MossCyc enzyme list, placed on PMN pathways by enzyme name (computationally predicted pathway/genome database)

Reaction steps:
1. D-myo-inositol (1,4,5)-trisphosphate + ATP => H+ + D-myo-inositol (1,4,5,6)-tetrakisphosphate + ADP (EC 2.7.1.151; 2.7.1.151-RXN)
   enzyme: myo-inositol-1,4,5-trisphosphate 6-kinase, encoded by Pp3c9_13950
2. D-myo-inositol (1,4,5,6)-tetrakisphosphate + ATP => H+ + D-myo-inositol 1,3,4,5,6-pentakisphosphate + ADP (EC 2.7.1.151; RXN-7162)
   enzyme: myo-inositol (1,4,5,6)-tetrakisphosphate 3-phosphatase, encoded by Pp3c9_13950
3. ATP + D-myo-inositol 1,3,4,5,6-pentakisphosphate => ADP + phytate + H+ (EC 2.7.1.158; RXN-7163)
   enzyme: inositol-1,3,4,5,6-pentakisphosphate 2-kinase, encoded by Pp3c21_11990, Pp3c11_15230, Pp3c14_17850, Pp3c1_36100, Pp3c12_23160
4. D-myo-inositol (1,4,5,6)-tetrakisphosphate + ATP => H+ + D-myo-inositol (1,2,4,5,6)-pentakisphosphate + ADP (EC 2.7.1; RXN-7182)
   no enzyme is linked to this step in the database
   follows step 1

Genes (6): Pp3c9_13950, Pp3c21_11990, Pp3c11_15230, Pp3c14_17850, Pp3c1_36100, Pp3c12_23160

Identifier: PWY-4541
Synonyms: lipid-dependent phytic acid biosynthesis I (via Ins(1,4,5)P3); lipid-dependent InsP6 biosynthesis I (via Ins(1,4,5)P3)
Pathway class: Cyclitol Degradation; Cyclitols Biosynthesis
Linked pathways: D-myo-inositol 1,3,4,5,6-pentakisphosphate -> lipid-dependent phytate biosynthesis II (via Ins(1,3,4)P3); D-myo-inositol (1,4,5)-trisphosphate -> phospholipases

Summary (from the reference record of this pathway):
General Information: Phytate (phytic acid) is the most abundant myo-inositol phosphate (hexakisphosphate) in plant cells. Phytate serves as a storage form of myo-inositol, phosphate and mineral nutrients for utilization during seed germination and seedling growth. It is deposited within single-membrane storage organelles referred to as protein bodies and is usually present as mixed complexes with minerals (K+, Mg2+, Ca2+, Fe2+, Zn2+) known as phytin [PMID 11590064, 8744268]. Up to 80% of the total seed phosphorus is stored in phytin [PMID 15700415]. Although phytate is found in large quantities in seeds, it is also present in other plant tissues and organs such as pollen, roots, tuber and turions (for review see [PMID 14568069]). The potential of phytate to form very stable complexes with mineral and proteins confers upon this molecule its notorious antinutritional properties. Humans and monogastric animals lack the hydrolytic phytases in their digestive tract. Therefore, the high concentrations of phytate in food grains and its ability to chelate mineral cations compromise mineral absorption. Undigested phytate in animal waste also contributes to eutrophication and environmental phosphorus pollution [PMID 11590064, 11906835]. Currently, little is known of the biosynthesis of phytate. There appears to be several routes of synthesis: a lipid-dependent route which uses Ins(1,4,5)P3 produced from phosphatidylinositol 4,5-biphosphate hydrolysis by phospholipase C (see phospholipases), and a lipid-independent route relying on the phosphorylation of myo-inositol or Ins(3)P. This Pathway in Plants: In this pathway, phytate is obtained from the successive phosphorylation of Ins(1,4,5)P3. This latter compound is released from PtdIns(4,5)P2 (phosphatidylinositol 4,5-biphosphate) by the action of a specific phospholipase C. The following phosphorylation steps are catalyzed by two enzymes: an Ins(1,4,5)P3 3-/5-/6-kinase, which in Arabidopsis thaliana is encoded by two genes, AtIPK2α andAtIPK2β; and an inositol polyphosphate 2-kinase, encoded by the Arabidopsis AtIPK1 gene. All of these proteins can catalyze the conversion of several inositol phosphates.
